MapMan bin: External stimuli response > pathogen > pattern-triggered immunity (PTI) network > nematode elicitor response
Species: Eragrostis curvula
Database: MapMan bin assignment (PLAZA 5.0)
Identifier: 26.9.1.3
Parent bin: External stimuli response > pathogen > pattern-triggered immunity (PTI) network
Child terms with annotated genes: External stimuli response > pathogen > pattern-triggered immunity (PTI) network > nematode elicitor response > receptor protein kinase (NILR) (6)

External stimuli response > pathogen > pattern-triggered immunity (PTI) network > nematode elicitor response > receptor protein kinase (NILR) (6):
EJB05_11660 EJB05_50559 EJB05_37412 EJB05_11460 EJB05_09745 EJB05_49727
